Alpha-ribazole biosynthesis in Flavobacterium columnare ATCC 49512

Class: Nucleoside biosynthesis. Proteins placed by automatic annotation (unreviewed entries).

Sub-pathway: alpha-ribazole from 5,6-dimethylbenzimidazole
Step 1 of 2: nicotinate-nucleotide--dimethylbenzimidazole phosphoribosyltransferase (EC 2.4.2.21). Genes: FCOL_05060 (G8X8K5)
  5,6-dimethylbenzimidazole + nicotinate beta-D-ribonucleotide = alpha-ribazole 5'-phosphate + nicotinate + H(+) [RHEA:11196]
